Organism: Erigeron canadensis
Source: MapMan bin assignment (PLAZA 5.0)

Genes assigned to this bin (1):
- ECA232G2122

MapMan bin: Vesicle trafficking > Golgi-ER retrograde trafficking > vesicle tethering > COG tethering complex > component COG7
Identifier: 22.2.3.1.7
Parent bin: Vesicle trafficking > Golgi-ER retrograde trafficking > vesicle tethering > COG tethering complex
